Peptidoglycan recycling in Rhizobium gallicum bv. gallicum R602sp

Class: Cell wall biogenesis. Proteins placed by automatic annotation (unreviewed entries).

Member: anhydro-N-acetylmuramic acid kinase (EC 2.7.1.170). Genes: anmK (RGR602_CH02060, A0A0B4X4G5)
  1,6-anhydro-N-acetyl-beta-muramate + ATP + H2O = N-acetyl-D-muramate 6-phosphate + ADP + H(+) [RHEA:24952]
